# Benzoate degradation - Paenibacillus konkukensis
KEGG pathway pkp00362
Organism: Paenibacillus konkukensis (Prokaryotes > Bacteria > Bacilli > Paenibacillus)
The steps and any description are KEGG's general ones. This genome's genes are matched to them by orthology.
Class: Metabolism > Xenobiotics biodegradation and metabolism

[Reactions]
* Cyclohexane-1-carboxylate => trans-4-Hydroxycyclohexanecarboxylate. Cyclohexane-1-carboxylate + 2 Reduced ferredoxin + Oxygen + 2 H+ <=> trans-4-Hydroxycyclohexanecarboxylate + 2 Oxidized ferredoxin + H2O (R13327, EC 1.14.15.40). Catalysed by ferredoxin, 2Fe-2S: paaE (SK3146_01093).
* 4-Hydroxy-2-oxopentanoate => Acetaldehyde + Pyruvate. Acetaldehyde + Pyruvate <=> 4-Hydroxy-2-oxopentanoate (R00750, EC 4.1.3.39). Catalysed by 4-hydroxy 2-oxovalerate aldolase: SK3146_03318.
* 2-Hydroxymuconate <=> gamma-Oxalocrotonate (R03966, EC 5.3.2.6). Catalysed by 4-oxalocrotonate tautomerase: SK3146_05102.
* 3-Carboxy-cis,cis-muconate => 2-Carboxy-2,5-dihydro-5-oxofuran-2-acetate. 2-Carboxy-2,5-dihydro-5-oxofuran-2-acetate <=> 3-Carboxy-cis,cis-muconate (R03307, EC 5.5.1.2). Catalysed by 3-carboxy-cis,cis-muconate cycloisomerase: pcaB (SK3146_01602).
* 2-Carboxy-2,5-dihydro-5-oxofuran-2-acetate <=> 2-Oxo-2,3-dihydrofuran-5-acetate. 2-Carboxy-2,5-dihydro-5-oxofuran-2-acetate <=> 2-Oxo-2,3-dihydrofuran-5-acetate + CO2 (R03470, EC 4.1.1.44). Catalysed by 4-carboxymuconolactone decarboxylase: SK3146_02260.
* Parapyruvate => Pyruvate. Parapyruvate <=> 2 Pyruvate (R00008, EC 4.1.3.17). Catalysed by 4-hydroxy-4-methyl-2-oxoglutarate aldolase: SK3146_01263.
* (S)-3-Hydroxybutanoyl-CoA => Acetoacetyl-CoA. (S)-3-Hydroxybutanoyl-CoA + NADP+ <=> Acetoacetyl-CoA + NADPH + H+ (R01976, EC 1.1.1.157). Catalysed by 3-hydroxybutyryl-CoA dehydrogenase: mmgB_2 (SK3146_04902), mmgB_3 (SK3146_06406).
* (1E)-4-Oxobut-1-ene-1,2,4-tricarboxylate => 4-Carboxy-4-hydroxy-2-oxoadipate. 4-Carboxy-4-hydroxy-2-oxoadipate <=> (1E)-4-Oxobut-1-ene-1,2,4-tricarboxylate + H2O (R04478, EC 4.2.1.83). Catalysed by 4-oxalomesaconate hydratase: galB (SK3146_01264).
* 4-Carboxy-4-hydroxy-2-oxoadipate <=> Oxaloacetate + Pyruvate (R00350, EC 4.1.3.17). Catalysed by 4-hydroxy-4-methyl-2-oxoglutarate aldolase: SK3146_01263.
